Organism: Homo sapiens

Predicted complexes listed under this subunit:
1. [this subunit], RPE, C1orf50 [hu.MAP2]
2. [this subunit], C1orf50, GSTO2 [hu.MAP2]
3. GSTP1, [this subunit], C1orf50 [hu.MAP3]
4. [this subunit], C1orf50 [hu.MAP, hu.MAP2, hu.MAP3]
5. LTA, [this subunit], MSX2, ANKRD40, C1orf94 [hu.MAP3]
6. LTA, [this subunit], MSX2, ANKRD40, C1orf94, C1orf50 [hu.MAP3]

Subunit: AHCY